Pathway: Cysteine and methionine metabolism - Actomonas aquatica
KEGG pathway aaqw00270
Organism: Actomonas aquatica (Prokaryotes > Bacteria > Verrucomicrobiota > Actomonas)
The steps and any description are KEGG's general ones. This genome's genes are matched to them by orthology.
Class: Metabolism > Amino acid metabolism

Cysteine and methionine are sulfur-containing amino acids. Cysteine is synthesized from serine through different pathways in different organism groups. In bacteria and plants, cysteine is converted from serine (via acetylserine) by transfer of hydrogen sulfide. In animals, methionine-derived homocysteine is used as sulfur source and its condensation product with serine (cystathionine) is converted to cysteine. Cysteine is metabolized to pyruvate in multiple routes. Methionine is an essential amino acid, which animals cannot synthesize. In bacteria and plants, methionine is synthesized from aspartate. S-Adenosylmethionine (SAM), synthesized from methionine and ATP, is a methyl group donor in many important transfer reactions including DNA methylation for regulation of gene expression. SAM may also be used to regenerate methionine in the methionine salvage pathway.

## Methionine biosynthesis, aspartate => homoserine => methionine (module M00017, complete in this genome)
1. L-Aspartate => 4-Phospho-L-aspartate. ATP + L-Aspartate <=> ADP + 4-Phospho-L-aspartate (R00480, EC 2.7.2.4). Catalysed by aspartate kinase: K1X11_005915.
2. 4-Phospho-L-aspartate => L-Aspartate 4-semialdehyde. L-Aspartate 4-semialdehyde + Orthophosphate + NADP+ <=> 4-Phospho-L-aspartate + NADPH + H+ (R02291, EC 1.2.1.11). Catalysed by aspartate-semialdehyde dehydrogenase: K1X11_003010.
3. L-Aspartate 4-semialdehyde <=> L-Homoserine. L-Homoserine + NAD+ <=> L-Aspartate 4-semialdehyde + NADH + H+ (R01773, EC 1.1.1.3). Catalysed by homoserine dehydrogenase: K1X11_005920. Alternatively: L-Homoserine + NADP+ <=> L-Aspartate 4-semialdehyde + NADPH + H+ (R01775, EC 1.1.1.3). Catalysed by homoserine dehydrogenase: K1X11_005920.
4. L-Homoserine <=> O-Succinyl-L-homoserine. Succinyl-CoA + L-Homoserine <=> CoA + O-Succinyl-L-homoserine (R01777, EC 2.3.1.46). Catalysed by homoserine O-acetyltransferase/O-succinyltransferase: K1X11_016230.
5. O-Succinyl-L-homoserine => L-Cystathionine. O-Succinyl-L-homoserine + L-Cysteine <=> L-Cystathionine + Succinate (R03260, EC 2.5.1.48). Catalysed by cystathionine gamma-synthase: K1X11_016335, K1X11_017135.
6. From the product of step 3: L-Homoserine => O-Phospho-L-homoserine. ATP + L-Homoserine <=> ADP + O-Phospho-L-homoserine (R01771, EC 2.7.1.39). Catalysed by homoserine kinase: K1X11_004425.
7. O-Phospho-L-homoserine => L-Cystathionine. Reaction R13363. No gene is listed for this step.
8. L-Cystathionine => L-Homocysteine. L-Cystathionine + H2O <=> L-Homocysteine + Ammonia + Pyruvate (R01286, EC 4.4.1.13). Catalysed by cysteine-S-conjugate beta-lyase: K1X11_016565, K1X11_022610.
9. L-Homocysteine => L-Methionine. 5-Methyltetrahydrofolate + L-Homocysteine <=> Tetrahydrofolate + L-Methionine (R00946, EC 2.1.1.13). Catalysed by 5-methyltetrahydrofolate--homocysteine methyltransferase: K1X11_009965, K1X11_013720, K1X11_013785.

## Cysteine biosynthesis, serine => cysteine (module M00021, complete in this genome)
1. L-Serine <=> O-Acetyl-L-serine. L-Serine + Acetyl-CoA <=> O-Acetyl-L-serine + CoA (R00586, EC 2.3.1.30). Catalysed by serine O-acetyltransferase: K1X11_007135.
2. O-Acetyl-L-serine + Hydrogen sulfide => L-Cysteine. O-Acetyl-L-serine + Hydrogen sulfide <=> L-Cysteine + Acetate (R00897, EC 2.5.1.47). Catalysed by cysteine synthase: K1X11_015685, K1X11_015695, cysK (K1X11_017095), cysK (K1X11_022365).

## Methionine degradation (module M00035, partly present)
1. L-Methionine => S-Adenosyl-L-methionine. Orthophosphate + Diphosphate + S-Adenosyl-L-methionine <=> ATP + L-Methionine + H2O (R00177, EC 2.5.1.6). Catalysed by S-adenosylmethionine synthetase: metK (K1X11_001765).
2. S-Adenosyl-L-methionine => S-Adenosyl-L-homocysteine. S-Adenosyl-L-methionine + DNA cytosine <=> S-Adenosyl-L-homocysteine + 5-Methylcytosine in DNA (R04858, EC 2.1.1.37). Catalysed by DNA (cytosine-5)-methyltransferase 1: dcm (K1X11_020835).
3. S-Adenosyl-L-homocysteine => L-Homocysteine. S-Adenosyl-L-homocysteine + H2O <=> Adenosine + L-Homocysteine (R00192, EC 3.13.2.1). Catalysed by adenosylhomocysteinase: ahcY (K1X11_001770).
4. L-Serine + L-Homocysteine => L-Cystathionine. Reaction R01290. No gene is listed for this step.

## Further reactions
* 5'-Methylthioadenosine => 5-Methylthio-D-ribose. 5'-Methylthioadenosine + H2O <=> Adenine + 5-Methylthio-D-ribose (R01401, EC 3.2.2.9). Catalysed by adenosylhomocysteine nucleosidase: K1X11_015535.
* S-Methyl-5-thio-D-ribose 1-phosphate <=> S-Methyl-5-thio-D-ribulose 1-phosphate (R04420, EC 5.3.1.23). Catalysed by methylthioribose-1-phosphate isomerase: mtnA (K1X11_007410).
* S-Adenosyl-L-homocysteine => S-Ribosyl-L-homocysteine. S-Adenosyl-L-homocysteine + H2O <=> S-Ribosyl-L-homocysteine + Adenine (R00194, EC 3.2.2.9). Catalysed by adenosylhomocysteine nucleosidase: K1X11_015535.
* L-Cystathionine <=> L-Cysteine. L-Cystathionine + H2O <=> L-Cysteine + Ammonia + 2-Oxobutanoate (R01001, EC 4.4.1.1). Catalysed by cystathionine gamma-lyase: K1X11_017100.
* Methanethiol => L-Methionine. O-Acetyl-L-homoserine + Methanethiol <=> L-Methionine + Acetate (R00651, EC 2.5.1.49). Catalysed by O-acetylhomoserine (thiol)-lyase: K1X11_017875, K1X11_020205.
* 5'-S-Methyl-5'-thioinosine => S-Methyl-5-thio-D-ribose 1-phosphate. 5'-S-Methyl-5'-thioinosine + Orthophosphate <=> Hypoxanthine + S-Methyl-5-thio-D-ribose 1-phosphate (R09668, EC 2.4.2.44). Catalysed by 5'-methylthioinosine phosphorylase: K1X11_001055.
* L-Homoserine => O-Acetyl-L-homoserine. Acetyl-CoA + L-Homoserine <=> CoA + O-Acetyl-L-homoserine (R01776, EC 2.3.1.31). Catalysed by homoserine O-acetyltransferase/O-succinyltransferase: K1X11_016230.
* O-Acetyl-L-homoserine => L-Homocysteine. O-Acetyl-L-homoserine + Hydrogen sulfide <=> L-Homocysteine + Acetate (R01287, EC 2.5.1.49). Catalysed by O-acetylhomoserine (thiol)-lyase: K1X11_017875, K1X11_020205.
* O-Acetyl-L-homoserine => L-Homocysteine. O-Acetyl-L-homoserine + Thiosulfate + Thioredoxin + H+ <=> L-Homocysteine + Sulfite + Thioredoxin disulfide + Acetate (R02026). Catalysed by cystathionine gamma-synthase: K1X11_016335, K1X11_017135; O-acetylhomoserine (thiol)-lyase: K1X11_017875, K1X11_020205.
* O-Acetyl-L-homoserine => L-Cystathionine. O-Acetyl-L-homoserine + L-Cysteine <=> L-Cystathionine + Acetate (R03217, EC 2.5.1.48). Catalysed by cystathionine gamma-synthase: K1X11_016335, K1X11_017135.
* O-Succinyl-L-homoserine => 2-Oxobutanoate. O-Succinyl-L-homoserine + H2O <=> 2-Oxobutanoate + Succinate + Ammonia (R00999, EC 2.5.1.48). Catalysed by cystathionine gamma-synthase: K1X11_016335, K1X11_017135.
* 2-Oxobutanoate <=> (S)-2-Aminobutanoate. (S)-2-Aminobutanoate + 2-Oxoglutarate <=> 2-Oxobutanoate + L-Glutamate (R10991, EC 2.6.1.42). Catalysed by branched-chain amino acid aminotransferase: ilvE (K1X11_001910), K1X11_004350, K1X11_015720.
* O-Succinyl-L-homoserine => L-Homocysteine. O-Succinyl-L-homoserine + Hydrogen sulfide <=> L-Homocysteine + Succinate (R01288, EC 2.5.1.48). Catalysed by cystathionine gamma-synthase: K1X11_016335, K1X11_017135.
* L-Cysteine <=> Pyruvate. L-Cysteine + H2O <=> Hydrogen sulfide + Pyruvate + Ammonia (R00782, EC 4.4.1.1, 4.4.1.13). Catalysed by cystathionine gamma-lyase: K1X11_017100; cysteine-S-conjugate beta-lyase: K1X11_016565, K1X11_022610.
* 3-Sulfino-L-alanine => 3-Sulfinylpyruvate. 3-Sulfino-L-alanine + 2-Oxoglutarate <=> 3-Sulfinylpyruvate + L-Glutamate (R02619, EC 2.6.1.1). Catalysed by aspartate aminotransferase: K1X11_006230.
* Mercaptopyruvate => 3-Mercaptolactate. 3-Mercaptolactate + NAD+ <=> Mercaptopyruvate + NADH + H+ (R03104, EC 1.1.1.27). Catalysed by L-lactate dehydrogenase: K1X11_015540, K1X11_022745.
* Mercaptopyruvate => Pyruvate. Mercaptopyruvate + Thioredoxin <=> Hydrogen sulfide + Pyruvate + Thioredoxin disulfide (R03105, EC 2.8.1.2). Catalysed by thiosulfate/3-mercaptopyruvate sulfurtransferase: K1X11_020405.
* L-Cysteine <=> Mercaptopyruvate. L-Cysteine + 2-Oxoglutarate <=> Mercaptopyruvate + Glutamate (R00896, EC 2.6.1.1). Catalysed by aspartate aminotransferase: K1X11_006230.
* L-Cysteate <=> 3-Sulfopyruvate. L-Cysteate + 2-Oxoglutarate <=> 3-Sulfopyruvate + L-Glutamate (R02433, EC 2.6.1.1). Catalysed by aspartate aminotransferase: K1X11_006230.
* L-Cystine => Thiocysteine. L-Cystine + H2O <=> Pyruvate + Ammonia + Thiocysteine (R02408, EC 4.4.1.1, 4.4.1.13). Catalysed by cystathionine gamma-lyase: K1X11_017100; cysteine-S-conjugate beta-lyase: K1X11_016565, K1X11_022610.
* 3-Phosphonooxypyruvate <=> 3-Phospho-D-glycerate. 3-Phospho-D-glycerate + NAD+ <=> 3-Phosphonooxypyruvate + NADH + H+ (R01513, EC 1.1.1.95). Catalysed by D-3-phosphoglycerate dehydrogenase / 2-oxoglutarate reductase: serA (K1X11_005930), K1X11_021090.
* O-Phospho-L-serine => L-Cysteine. O-Phospho-L-serine + Hydrogen sulfide <=> L-Cysteine + Orthophosphate (R07274, EC 2.5.1.47). Catalysed by cysteine synthase: K1X11_015685, K1X11_015695, cysK.
* (2R)-3-Sulfolactate <=> 3-Sulfopyruvate. (2R)-3-Sulfolactate + NAD+ <=> 3-Sulfopyruvate + NADH + H+ (R07136, EC 1.1.1.37). Catalysed by malate dehydrogenase: K1X11_016900.

## Compounds on the reference map, across all species
S-Adenosyl-L-methionine; S-Adenosyl-L-homocysteine; Pyruvate; L-Alanine; L-Aspartate; Glutathione; Sulfate; L-Serine; L-Methionine; Sulfite; L-Cysteine; 2-Oxobutanoate; L-Homocysteine; 5'-Methylthioadenosine; 3-Phospho-D-glycerate; L-Homoserine; Hydrogen sulfide; Methanethiol; L-Aspartate 4-semialdehyde; L-Cystine; L-Cysteate; 3-Sulfino-L-alanine; D-Cysteine; Mercaptopyruvate; O-Acetyl-L-serine; O-Phospho-L-serine; O-Acetyl-L-homoserine; O-Phospho-L-homoserine; O-Succinyl-L-homoserine; S-Adenosylmethioninamine; 4-Methylthio-2-oxobutanoic acid; 1-Aminocyclopropane-1-carboxylate; L-Homocystine; Thiocysteine; Dehydroalanine; L-Cystathionine; (S)-2-Aminobutanoate; L-Methionine S-oxide; 4-Phospho-L-aspartate; 5-Methylthio-D-ribose; N-Formylmethionine; 3-Phosphonooxypyruvate; S-Inosyl-L-homocysteine; S-Ribosyl-L-homocysteine; S-Methyl-5-thio-D-ribose 1-phosphate; S-Methyl-5-thio-D-ribulose 1-phosphate; Nicotianamine; Aminoacyl-L-methionine; S-Glutathionyl-L-cysteine; 3-Sulfinylpyruvate; 3-Sulfopyruvate; 3-Mercaptolactate; S-Sulfo-L-cysteine; Ethylene; 3-(Methylthio)propanoate; Sulfur dioxide; 1-Deoxy-D-xylulose 5-phosphate; HSO3-; (S)-3-Sulfolactate; (2R)-3-Sulfolactate; 1,2-Dihydroxy-5-(methylthio)pent-1-en-3-one; 2,3-Diketo-5-methylthiopentyl-1-phosphate; 2-Hydroxy-3-keto-5-methylthiopentenyl-1-phosphate; N-Acyl-L-homoserine lactone; 5'-S-Methyl-5'-thioinosine; gamma-L-Glutamyl-L-2-aminobutyrate; Ophthalmate; S-Methyl-1-thio-D-xylulose 5-phosphate

## Modules complete in this genome
* Cysteine biosynthesis, serine => cysteine (M00021)
* Methionine biosynthesis, aspartate => homoserine => methionine (M00017)

## Related pathways
* Glycolysis / Gluconeogenesis; Alanine, aspartate and glutamate metabolism; Glycine, serine and threonine metabolism; Valine, leucine and isoleucine biosynthesis; Taurine and hypotaurine metabolism; Glutathione metabolism; Pyruvate metabolism; Propanoate metabolism; Pantothenate and CoA biosynthesis; Terpenoid backbone biosynthesis; Sulfur metabolism
